L-serine biosynthesis in Listeria kieliensis

Class: Amino-acid biosynthesis. Proteins placed by automatic annotation (unreviewed entries).

Sub-pathway: L-serine from 3-phospho-D-glycerate
Step 1 of 3: phosphoglycerate dehydrogenase (EC 1.1.1.95); 2-oxoglutarate reductase (EC 1.1.1.399). Genes: UR08_10175 (A0A3D8TR52)
  (2R)-3-phosphoglycerate + NAD(+) = 3-phosphooxypyruvate + NADH + H(+) [RHEA:12641]
  (R)-2-hydroxyglutarate + NAD(+) = 2-oxoglutarate + NADH + H(+) [RHEA:49612]
Step 2 of 3: phosphoserine transaminase (EC 2.6.1.52). Genes: serC (UR08_10180, A0A3D8TRP5)
  O-phospho-L-serine + 2-oxoglutarate = 3-phosphooxypyruvate + L-glutamate [RHEA:14329]
  4-(phosphooxy)-L-threonine + 2-oxoglutarate = (R)-3-hydroxy-2-oxo-4-phosphooxybutanoate + L-glutamate [RHEA:16573]
